Pathway: Cornified envelope formation - Segniliparus rotundus
KEGG pathway srt04382
Organism: Segniliparus rotundus (Prokaryotes > Bacteria > Actinomycetota > Segniliparus)
Derived from the reference map by orthology, which does not show that the pathway is active here.
Class: Organismal Systems > Development and regeneration

Genes
Srot_2408: 8-amino-7-oxononanoate synthase [K00654; EC 2.3.1.50]
Srot_2481: histidine ammonia-lyase [K01745; EC 4.3.1.3]
